# Predicted complex PAK6-TNXB
Organism: Homo sapiens
Complex Portal accession: CPX-24683

Components:
1. TNXB (Tenascin-X, UniProt P22105)
2. PAK6 (Serine/threonine-protein kinase PAK 6, UniProt Q9NQU5)

hu.MAP: huMAP3_11881.1
Evidence: machine learning method evidence used in automatic assertion (ECO:0008004)